Protein homeostasis > proteolysis > metallopeptidase activities > aminopeptidase activities
Solanum lycopersicum, MapMan bin assignment (PLAZA 5.0)

Identifier: 19.4.5.6
Parent bin: Protein homeostasis > proteolysis > metallopeptidase activities
Child terms with annotated genes: Protein homeostasis > proteolysis > metallopeptidase activities > aminopeptidase activities > M24-class methionyl aminopeptidase (MAP1) (3); Protein homeostasis > proteolysis > metallopeptidase activities > aminopeptidase activities > M24-class methionyl aminopeptidase (MAP2) (1); Protein homeostasis > proteolysis > metallopeptidase activities > aminopeptidase activities > M17-class leucyl aminopeptidase (LAP) (3); Protein homeostasis > proteolysis > metallopeptidase activities > aminopeptidase activities > M18-class aspartyl aminopeptidase (DAP) (2); Protein homeostasis > proteolysis > metallopeptidase activities > aminopeptidase activities > M1-class neutral/aromatic-hydroxyl amino acid aminopeptidase (3); Protein homeostasis > proteolysis > metallopeptidase activities > aminopeptidase activities > M20-class IAA-amino acid hydrolase (7)

Protein homeostasis > proteolysis > metallopeptidase activities > aminopeptidase activities > M24-class methionyl aminopeptidase (MAP1) (3):
LOC101248238, LOC101264420, LOC101246777

Protein homeostasis > proteolysis > metallopeptidase activities > aminopeptidase activities > M24-class methionyl aminopeptidase (MAP2) (1):
- Solyc01g006800.4

Protein homeostasis > proteolysis > metallopeptidase activities > aminopeptidase activities > M17-class leucyl aminopeptidase (LAP) (3):
- LAPA1 (leucine aminopeptidase)
- LAPA2 (leucine aminopeptidase)
- Solyc12g010030.3

Protein homeostasis > proteolysis > metallopeptidase activities > aminopeptidase activities > M18-class aspartyl aminopeptidase (DAP) (2):
LOC101265910 LOC101245310

Protein homeostasis > proteolysis > metallopeptidase activities > aminopeptidase activities > M1-class neutral/aromatic-hydroxyl amino acid aminopeptidase (3):
LOC101250430, Solyc04g049720.4, LOC101253814

Protein homeostasis > proteolysis > metallopeptidase activities > aminopeptidase activities > M20-class IAA-amino acid hydrolase (7):
- LOC101249161 (IAA-amino acid hydrolase ILR1-like 4)
- LOC101254822 (IAA-amino acid hydrolase ILR1-like 3)
- LOC101257674 (zinc_peptidase_like superfamily protein)
- LOC101264404 (IAA-amino acid hydrolase ILR1-like 4)
- LOC101266415 (IAA-amino acid hydrolase ILR1-like 2)
- LOC101267174 (IAA-amino acid hydrolase ILR1-like 6)
- Solyc06g054410.4
